# Solute transport > primary active transport > V-type ATPase complex > peripheral V1 subcomplex > subunit F

Organism: Cucumis sativus L.
Source: MapMan bin assignment (PLAZA 5.0)

Genes assigned to this bin (1):
- CsaV3_1G042520

Identifier: 24.1.1.2.6
Parent bin: Solute transport > primary active transport > V-type ATPase complex > peripheral V1 subcomplex
